O-Antigen nucleotide sugar biosynthesis - Pradoshia sp. D12
KEGG pathway prd00541
Organism: Pradoshia sp. D12 (Prokaryotes > Bacteria > Bacilli > Pradoshia)
Genes are placed on KEGG's reference pathway by orthology. The organism may not use every step.
Class: Metabolism > Glycan biosynthesis and metabolism

[dTDP-L-Rha biosynthesis, Glc-1P => dTDP-L-Rha (module M00793, complete in this genome)]
1. D-Glucose 1-phosphate => dTDP-glucose. dTTP + D-Glucose 1-phosphate <=> Diphosphate + dTDP-glucose (R02328, EC 2.7.7.24). Catalysed by glucose-1-phosphate thymidylyltransferase: F7984_04715, rfbA (F7984_17465).
2. dTDP-glucose => dTDP-4-oxo-6-deoxy-D-glucose. dTDP-glucose <=> dTDP-4-oxo-6-deoxy-D-glucose + H2O (R06513, EC 4.2.1.46). Catalysed by dTDP-glucose 4,6-dehydratase: rfbB (F7984_17455).
3. dTDP-4-oxo-6-deoxy-D-glucose <=> dTDP-4-dehydro-beta-L-rhamnose (R06514, EC 5.1.3.13). Catalysed by dTDP-4-dehydrorhamnose 3,5-epimerase: rfbC (F7984_17460).
4. dTDP-4-dehydro-beta-L-rhamnose => dTDP-L-rhamnose. dTDP-L-rhamnose + NADP+ <=> dTDP-4-dehydro-beta-L-rhamnose + NADPH + H+ (R02777, EC 1.1.1.133). Catalysed by dTDP-4-dehydrorhamnose reductase: rfbD (F7984_17450).

[UDP-L-FucNAc biosynthesis, UDP-GlcNAc => UDP-L-FucNAc (module M00923, complete in this genome)]
1. UDP-N-acetyl-alpha-D-glucosamine => UDP-2-acetamido-2,6-dideoxy-beta-L-arabino-hexos-4-ulose. UDP-N-acetyl-alpha-D-glucosamine <=> UDP-2-acetamido-2,6-dideoxy-beta-L-arabino-hexos-4-ulose + H2O (R09697, EC 4.2.1.115). Catalysed by UDP-N-acetylglucosamine 4,6-dehydratase: F7984_17700.
2. UDP-2-acetamido-2,6-dideoxy-beta-L-arabino-hexos-4-ulose <=> UDP-2-acetamido-2,6-dideoxy-beta-L-lyxo-4-hexulose (R12553, EC 1.1.1.367). Catalysed by UDP-2-acetamido-2,6-beta-L-arabino-hexul-4-ose reductase: F7984_17695.
3. UDP-2-acetamido-2,6-dideoxy-beta-L-lyxo-4-hexulose => UDP-2-acetamido-2,6-dideoxy-beta-L-talose. UDP-2-acetamido-2,6-dideoxy-beta-L-lyxo-4-hexulose + NADPH + H+ <=> UDP-2-acetamido-2,6-dideoxy-beta-L-talose + NADP+ (R12552, EC 1.1.1.367). Catalysed by UDP-2-acetamido-2,6-beta-L-arabino-hexul-4-ose reductase: F7984_17695.
4. UDP-2-acetamido-2,6-dideoxy-beta-L-talose <=> UDP-N-acetyl-beta-L-fucosamine (R10676, EC 5.1.3.28). Catalysed by UDP-N-acetyl-L-fucosamine synthase: F7984_17690.

[UDP-D-FucNAc4N biosynthesis, UDP-GlcNAc => UDP-D-FucNAc4N (module M01037, complete in this genome)]
1. UDP-N-acetyl-alpha-D-glucosamine => UDP-2-acetamido-4-dehydro-2,6-dideoxyglucose. UDP-N-acetyl-alpha-D-glucosamine <=> UDP-2-acetamido-4-dehydro-2,6-dideoxyglucose + H2O (R10266, EC 4.2.1.135). Catalysed by UDP-N-acetylglucosamine 4,6-dehydratase: F7984_17725.
2. UDP-2-acetamido-4-dehydro-2,6-dideoxyglucose => UDP-2-acetamido-4-amino-2,4,6-trideoxy-D-galactose. UDP-2-acetamido-4-dehydro-2,6-dideoxyglucose + L-Glutamate <=> UDP-2-acetamido-4-amino-2,4,6-trideoxy-D-galactose + 2-Oxoglutarate (R13442, EC 2.6.1.-). Catalysed by UDP-4-amino-4,6-dideoxy-N-acetyl-beta-L-altrosamine / UDP-2-acetamido-4-dehydro-2,6-dideoxyglucose transaminase: F7984_17720.

[Further reactions]
* UDP-N-acetyl-alpha-D-glucosamine <=> UDP-N-acetyl-D-mannosamine (R00420, EC 5.1.3.14). Catalysed by UDP-N-acetylglucosamine 2-epimerase (non-hydrolysing): F7984_17605.
* D-Mannose 1-phosphate <=> GDP-mannose. GTP + D-Mannose 1-phosphate <=> Diphosphate + GDP-mannose (R00885, EC 2.7.7.13). Catalysed by mannose-1-phosphate guanylyltransferase: F7984_04700.
* D-Glucose 1-phosphate <=> UDP-glucose. UTP + D-Glucose 1-phosphate <=> Diphosphate + UDP-glucose (R00289, EC 2.7.7.9). Catalysed by UTP--glucose-1-phosphate uridylyltransferase: galU (F7984_17620), galU (F7984_17730).
* N-Acetyl-alpha-D-glucosamine 1-phosphate => UDP-N-acetyl-alpha-D-glucosamine. UTP + N-Acetyl-alpha-D-glucosamine 1-phosphate <=> Diphosphate + UDP-N-acetyl-alpha-D-glucosamine (R00416, EC 2.7.7.23). Catalysed by bifunctional UDP-N-acetylglucosamine pyrophosphorylase / glucosamine-1-phosphate N-acetyltransferase: glmU (F7984_00265).

[Modules complete in this genome]
* dTDP-L-Rha biosynthesis, Glc-1P => dTDP-L-Rha (M00793)
* UDP-L-FucNAc biosynthesis, UDP-GlcNAc => UDP-L-FucNAc (M00923)
* UDP-D-FucNAc4N biosynthesis, UDP-GlcNAc => UDP-D-FucNAc4N (M01037)
